Organism: Canis lupus familiaris

Ligands in cell-cell communication lists:
FLRT1: listed by ConnectomeDB2025; inferred from the human pair; PMID 22405201
FLRT2: listed by ConnectomeDB2025; inferred from the human pair; PMID 22405201, 30477585
FLRT3: listed by ConnectomeDB2025; inferred from the human pair; PMID 22405201, 30477585, 36746957
TENM2: listed by ConnectomeDB2025; inferred from the human pair; PMID 24273166, 32358586, 36746957
TENM4: listed by ConnectomeDB2025; inferred from the human pair; PMID 24273166

Receptor: ADGRL3